A KEGG organism pathway
Organism: Fructilactobacillus myrtifloralis (Prokaryotes > Bacteria > Bacilli > Fructilactobacillus)
Genes are placed on KEGG's reference pathway by orthology. The organism may not use every step.
Only part of this genome's gene assignments is listed here.

Reactions
* L-Methionine => S-Adenosyl-L-methionine. Orthophosphate + Diphosphate + S-Adenosyl-L-methionine <=> ATP + L-Methionine + H2O (R00177, EC 2.5.1.6). Catalysed by S-adenosylmethionine synthetase: metK (M3M35_01995).
* L-Homocysteine => L-Methionine. S-Methyl-L-methionine + L-Homocysteine <=> 2 L-Methionine (R11063, EC 2.1.1.10). Catalysed by homocysteine S-methyltransferase: mmuM (M3M35_06415).

The pathway described above: One carbon pool by folate - Fructilactobacillus myrtifloralis
KEGG pathway fmt00670
Class: Metabolism > Metabolism of cofactors and vitamins
